Organism: Sphingobacterium deserti. Proteins placed by automatic annotation (unreviewed entries).

Other members. Genes: lspA (DI53_0867, A0A0B8TB63)

Pathway: lipoprotein biosynthesis (signal peptide cleavage) (protein modification) in Sphingobacterium deserti.
